Organism: Chenopodium quinoa
Source: MapMan bin assignment (PLAZA 5.0)

Genes assigned to this bin (2):
- LOC110713142 (protein MET1, chloroplastic-like)
- AUR62032839

MapMan bin: Photosynthesis > photophosphorylation > photosystem II > repair and reassembly cycle > assembly factor (MET1)
Identifier: 1.1.1.4.7
Parent bin: Photosynthesis > photophosphorylation > photosystem II > repair and reassembly cycle
